One subsystem of Hypericibacter-adhaerens (paromita98/RECONSTRUCTION-OF-GENOME-SCALE-METABOLIC-MODEL), a genome-scale metabolic model of Hypericibacter adhaerens: 4 reactions and 1 gene.

reaction | equation | compartment | EC | gene rule | PMID
Anthranilate:CoA ligase (AMP-forming) | ATP + CoA + Anthranilate → PPi + AMP + Anthranilyl-CoA | cytosol | 6.2.1.32 | - | -
anthranilyl-CoA,NADH:oxygen oxidoreductase (de-aromatizing) | 2 H+ + O2 + 2 NADH + Anthranilyl-CoA → H2O + 2 NAD + 2-Amino-5-oxo-cyclohex-1-enecarboxy-CoA | cytosol | 1.14.13.40 | NZ_CP042582_1_3402067_3401009 | -
anthranilyl-CoA,NADH:oxygen oxidoreductase (de-aromatizing) | 2 H+ + O2 + 2 NADPH + Anthranilyl-CoA → H2O + 2 NADP + 2-Amino-5-oxo-cyclohex-1-enecarboxy-CoA | cytosol | 1.14.13.40 | NZ_CP042582_1_3402067_3401009 | -
N-Methylanthranilate:CoA ligase (AMP-forming) | ATP + CoA + N-Methylanthranilate → PPi + AMP + N-Methylanthraniloyl-CoA | cytosol | 6.2.1.32 | - | -

Subsystem: anthranilate degradation II (aerobic)